Organism: Amazona guildingii. Proteins placed by automatic annotation (unreviewed entries).

Sub-pathway: L-ascorbate from UDP-alpha-D-glucuronate
Step 4 of 4: L-gulonolactone oxidase (EC 1.1.3.8). Genes: Gulo (AMAGUI_R11374, A0A7L0MQP5)
  L-gulono-1,4-lactone + O2 = L-ascorbate + H2O2 + H(+) [RHEA:32363]

Pathway: L-ascorbate biosynthesis via UDP-alpha-D-glucuronate pathway (cofactor biosynthesis) in Amazona guildingii.
